Pantothenate and CoA biosynthesis - Brachybacterium sp. SGAir0954
KEGG pathway brr00770
Organism: Brachybacterium sp. SGAir0954 (Prokaryotes > Bacteria > Actinomycetota > Brachybacterium)
Derived from the reference map by orthology, which does not show that the pathway is active here.
Class: Metabolism > Metabolism of cofactors and vitamins

Coenzyme A biosynthesis, pantothenate => CoA (module M00120, complete in this genome):
1. Pantothenate => D-4'-Phosphopantothenate. ATP + Pantothenate <=> ADP + D-4'-Phosphopantothenate (R03018, EC 2.7.1.33). Catalysed by type I pantothenate kinase: C1N80_07340.
2. D-4'-Phosphopantothenate => (R)-4'-Phosphopantothenoyl-L-cysteine. CTP + D-4'-Phosphopantothenate + L-Cysteine <=> CMP + Diphosphate + (R)-4'-Phosphopantothenoyl-L-cysteine (R04231, EC 6.3.2.5). Catalysed by phosphopantothenoylcysteine decarboxylase / phosphopantothenate---cysteine ligase: coaBC (C1N80_11520).
3. (R)-4'-Phosphopantothenoyl-L-cysteine => Pantetheine 4'-phosphate. (R)-4'-Phosphopantothenoyl-L-cysteine <=> Pantetheine 4'-phosphate + CO2 (R03269, EC 4.1.1.36). Catalysed by phosphopantothenoylcysteine decarboxylase / phosphopantothenate---cysteine ligase: coaBC.
4. Pantetheine 4'-phosphate <=> Dephospho-CoA. ATP + Pantetheine 4'-phosphate <=> Diphosphate + Dephospho-CoA (R03035, EC 2.7.7.3). Catalysed by pantetheine-phosphate adenylyltransferase: C1N80_09710.
5. Dephospho-CoA => CoA. ATP + Dephospho-CoA <=> ADP + CoA (R00130, EC 2.7.1.24). Catalysed by dephospho-CoA kinase: coaE (C1N80_11390).

Pantothenate biosynthesis, valine/L-aspartate => pantothenate (module M00119, partly present):
1. L-Valine <=> 3-Methyl-2-oxobutanoic acid. L-Valine + 2-Oxoglutarate <=> 3-Methyl-2-oxobutanoic acid + L-Glutamate (R01214, EC 2.6.1.42). Catalysed by branched-chain amino acid aminotransferase: C1N80_09540.
2. 3-Methyl-2-oxobutanoic acid => 2-Dehydropantoate. 5,10-Methylenetetrahydrofolate + 3-Methyl-2-oxobutanoic acid + H2O <=> Tetrahydrofolate + 2-Dehydropantoate (R01226, EC 2.1.2.11). Catalysed by 3-methyl-2-oxobutanoate hydroxymethyltransferase: panB (C1N80_10670).
3. 2-Dehydropantoate <=> (R)-Pantoate. Reaction R02472. No gene is listed for this step.
4. New starting compound: L-Aspartate => beta-Alanine. L-Aspartate <=> beta-Alanine + CO2 (R00489, EC 4.1.1.11). Catalysed by aspartate 1-decarboxylase: C1N80_12660.
5. (R)-Pantoate + beta-Alanine => Pantothenate. ATP + (R)-Pantoate + beta-Alanine <=> AMP + Diphosphate + Pantothenate (R02473, EC 6.3.2.1). Catalysed by pantoate--beta-alanine ligase: C1N80_12520.

Further reactions:
  3-Aminopropanal => beta-Alanine. 3-Aminopropanal + NAD+ + H2O <=> beta-Alanine + NADH + H+ (R00904, EC 1.2.1.3). Catalysed by aldehyde dehydrogenase (NAD+): C1N80_03915.
  CoA + Apo-[acyl-carrier protein] => Acyl-carrier protein + Adenosine 3',5'-bisphosphate. CoA + Apo-[acyl-carrier protein] <=> Adenosine 3',5'-bisphosphate + Acyl-carrier protein (R01625, EC 2.7.8.7, 2.7.8.-). Catalysed by holo-[acyl-carrier protein] synthase: C1N80_07350; 4'-phosphopantetheinyl transferase: C1N80_06530.
  Pyruvate => (S)-2-Acetolactate. (S)-2-Acetolactate + CO2 <=> 2 Pyruvate (R00226, EC 2.2.1.6). Catalysed by acetolactate synthase I/II/III large subunit: C1N80_09515; acetolactate synthase I/III small subunit: C1N80_09520.
  (S)-2-Acetolactate => (R)-2,3-Dihydroxy-3-methylbutanoate. (R)-2,3-Dihydroxy-3-methylbutanoate + NADP+ <=> (S)-2-Acetolactate + NADPH + H+ (R04439, EC 1.1.1.86). Catalysed by ketol-acid reductoisomerase: C1N80_09525.
  (R)-2,3-Dihydroxy-3-methylbutanoate => 3-Methyl-2-oxobutanoic acid. (R)-2,3-Dihydroxy-3-methylbutanoate <=> 3-Methyl-2-oxobutanoic acid + H2O (R04441, EC 4.2.1.9). Catalysed by dihydroxy-acid dehydratase: C1N80_09470.
  3-Ureidopropionate => beta-Alanine. 3-Ureidopropionate + H2O <=> beta-Alanine + CO2 + Ammonia (R00905, EC 3.5.1.6). Catalysed by beta-ureidopropionase / N-carbamoyl-L-amino-acid hydrolase: C1N80_14345.
  Pantetheine => Pantetheine 4'-phosphate. ATP + Pantetheine <=> ADP + Pantetheine 4'-phosphate (R02971, EC 2.7.1.33). Catalysed by type I pantothenate kinase: C1N80_07340.
  N-((R)-Pantothenoyl)-L-cysteine => (R)-4'-Phosphopantothenoyl-L-cysteine. ATP + N-((R)-Pantothenoyl)-L-cysteine <=> ADP + (R)-4'-Phosphopantothenoyl-L-cysteine (R04391, EC 2.7.1.33). Catalysed by type I pantothenate kinase: C1N80_07340.

Modules complete in this genome:
  Valine/isoleucine biosynthesis, pyruvate => valine / 2-oxobutanoate => isoleucine (M00019)
  Coenzyme A biosynthesis, pantothenate => CoA (M00120)
